Organism: Lotus japonicus
Source: MapMan bin assignment (MapMan store resource 543)

Genes assigned to this bin (1):
- lotjagi1g1v0048700

MapMan bin: Cell division > cell cycle organisation > sister chromatid separation > cohesin dissociation > centromeric cohesion protection factor (PANS1)
Identifier: 13.2.5.4.1
Parent bin: Cell division > cell cycle organisation > sister chromatid separation > cohesin dissociation
